Cholesterol metabolism in Apaloderma vittatum

Class: Steroid metabolism. Proteins placed by automatic annotation (unreviewed entries).

Member: adrenodoxin-NADP(+) reductase (EC 1.18.1.6). Genes: N311_08079 (A0A091N383)
  2 reduced [adrenodoxin] + NADP(+) + H(+) = 2 oxidized [adrenodoxin] + NADPH [RHEA:42312]
